Ligand: cxcl14
Organism: Danio rerio

Receptors in cell-cell communication lists:
- cxcr4a: listed by ConnectomeDB2025; inferred from the human pair; PMID 28360196
- gpr85 (Probable G protein-coupled receptor 85): listed by ConnectomeDB2025; inferred from the human pair; PMID 30204129